Glyoxylate cycle in Mycobacterium kumamotonense

Class: Carbohydrate metabolism. Proteins placed by automatic annotation (unreviewed entries).

Sub-pathway: (S)-malate from isocitrate
Step 2 of 2: malate synthase (EC 2.3.3.9). Genes: glcB (ACT18_04870, A0A1B8SJK1)
  glyoxylate + acetyl-CoA + H2O = (S)-malate + CoA + H(+) [RHEA:18181]
